# Glycosaminoglycan degradation - Schistocerca gregaria (desert locust)
KEGG pathway sgre00531
Organism: Schistocerca gregaria (desert locust) (Eukaryotes > Animals > Insects > other Insecta)
Genes are placed on KEGG's reference pathway by orthology. The organism may not use every step.
Class: Metabolism > Glycan biosynthesis and metabolism

Heparan sulfate degradation (module M00078, partly present)
1) Heparan sulfate <=> (GlcA)2 (GlcN)1 (GlcNAc)1 (LIdoA)1 (S)4. Reaction R07811. No gene is listed for this step.
2) (GlcA)2 (GlcN)1 (GlcNAc)1 (LIdoA)1 (S)4 => (GlcA)2 (GlcN)1 (GlcNAc)1 (LIdoA)1 (S)3. G13034 + H2O <=> G13035 + Sulfate (R07812, EC 3.1.6.13). Catalysed by iduronate 2-sulfatase: Ids (126356330).
3) (GlcA)2 (GlcN)1 (GlcNAc)1 (LIdoA)1 (S)3 => (GlcA)2 (GlcN)1 (GlcNAc)1 (S)3. Reaction R07813. No gene is listed for this step.
4) (GlcA)2 (GlcN)1 (GlcNAc)1 (S)3 => (GlcA)2 (GlcN)1 (GlcNAc)1 (S)2. G13036 + H2O <=> G13037 + Sulfate (R07814, EC 3.10.1.1). Catalysed by N-sulfoglucosamine sulfohydrolase: Sgsh (126328110).
5) (GlcA)2 (GlcN)1 (GlcNAc)1 (S)2 => (GlcA)2 (GlcNAc)2 (S)2. Acetyl-CoA + G13037 <=> CoA + G13038 (R07815, EC 2.3.1.78). Catalysed by heparan-alpha-glucosaminide N-acetyltransferase: 126284570, 126334812.
6) (GlcA)2 (GlcNAc)2 (S)2 => (GlcA)2 (GlcNAc)1 (S)2. G13038 + H2O <=> G13039 + N-Acetyl-D-glucosamine (R07816, EC 3.2.1.50). Catalysed by alpha-N-acetylglucosaminidase: Naglu (126272523).
7) (GlcA)2 (GlcNAc)1 (S)2 => (GlcA)2 (GlcNAc)1 (S)1. Reaction R07817. No gene is listed for this step.
8) (GlcA)2 (GlcNAc)1 (S)1 => (GlcA)1 (GlcNAc)1 (S)1. G13040 + H2O <=> G09660 + D-Glucuronate (R07818, EC 3.2.1.31). Catalysed by beta-glucuronidase: 126271602, 126272386, 126272404, 126272412, 126272419.
9) (GlcA)1 (GlcNAc)1 (S)1 => (GlcA)1 (GlcNAc)1. G09660 + H2O <=> G02632 + Sulfate (R07819, EC 3.1.6.14). Catalysed by N-acetylglucosamine-6-sulfatase: 126336642, 126336643.

Keratan sulfate degradation (module M00079, partly present)
1) Keratan sulfate => (Gal)2 (GlcNAc)2 (S)3. Reaction R07805. No gene is listed for this step.
2) (Gal)2 (GlcNAc)2 (S)3 => (Gal)2 (GlcNAc)2 (S)2. Reaction R07806. No gene is listed for this step.
3) (Gal)2 (GlcNAc)2 (S)2 => (Gal)1 (GlcNAc)2 (S)2. G01977 + H2O <=> G13073 + D-Galactose (R07807, EC 3.2.1.23). Catalysed by beta-galactosidase: 126298123.
4) (Gal)1 (GlcNAc)2 (S)2 => (Gal)1 (GlcNAc)2 (S)1. G13073 + H2O <=> G13074 + Sulfate (R07808, EC 3.1.6.14). Catalysed by N-acetylglucosamine-6-sulfatase: 126336642, 126336643.
5) (Gal)1 (GlcNAc)2 (S)1 => (Gal)1 (GlcNAc)1 (S)1. G13074 + H2O <=> G01391 + N-Acetyl-D-glucosamine (R07809, EC 3.2.1.52). Catalysed by hexosaminidase: 126272931, 126273264, 126354818, Hexo1 (126354985).
- Alternative to steps 4-5: (Gal)1 (GlcNAc)2 (S)2 => (Gal)1 (GlcNAc)1 (S)1. G13073 + H2O <=> G01391 + N-Acetyl-D-glucosamine 6-sulfate (R07810, EC 3.2.1.52). Catalysed by hexosaminidase: 126272931, 126273264, 126354818, Hexo1.

Further reactions
- (GalNAc)2 (GlcA)1 (LIdoA)1 (S)3 => (GalNAc)2 (GlcA)1 (LIdoA)1 (S)2. G13041 + H2O <=> G13042 + Sulfate (R07821, EC 3.1.6.13). Catalysed by iduronate 2-sulfatase: Ids.
- (GalNAc)2 (GlcA)1 (S)2 => (GalNAc)2 (GlcA)1 (S)1. G12336 + H2O <=> G13043 + Sulfate (R07823, EC 3.1.6.12). Catalysed by arylsulfatase B: 126284308, 126284309, 126284387, 126284813, 126354453, 126354538, 126354584, 126354716, 126354978, 126355029, 126355273, 126355274, 126355279, 126355280, 126355281, 126355282, 126355283, 126355753, 126355766, 126355866, 126355932, 126355953, 126356025, 126356026.
- (GlcA)2 (GlcNAc)2 => (GlcA)1 (GlcNAc)2. G00526 + H2O <=> G00711 + D-Glucuronate (R10830, EC 3.2.1.31). Catalysed by beta-glucuronidase: 126271602, 126272386, 126272404, 126272412, 126272419.
